L-tryptophan degradation via kynurenine pathway in Shewanella maritima

Class: Amino-acid degradation. Proteins placed by automatic annotation (unreviewed entries).

Sub-pathway: L-kynurenine from L-tryptophan
Step 1 of 2: tryptophan 2,3-dioxygenase (EC 1.13.11.11). Genes: kynA (EXU30_13610, A0A411PJ62)
  L-tryptophan + O2 = N-formyl-L-kynurenine [RHEA:24536]
